N(7)-methylguanine-tRNA biosynthesis in Cellulosilyticum lentocellum DSM 5427

Class: tRNA modification. Proteins placed by automatic annotation (unreviewed entries).

Member: tRNA (guanine(46)-N(7))-methyltransferase (EC 2.1.1.33). Genes: trmB (Clole_0711, F2JNU6)
  guanosine(46) in tRNA + S-adenosyl-L-methionine = N(7)-methylguanosine(46) in tRNA + S-adenosyl-L-homocysteine [RHEA:42708]
